Clusters of the STRING functional association network
Organism: Streptococcus iniae

Iron-sulfur cluster assembly, and Cysteine desulfurase: sufC, sufD, APD31330.1, APD31331.1, sufB
Oxidoreductase activity, acting on a sulfur group of donors, and Response to toxic substance: APD31229.1, APD31659.1, msrB, APD31661.1, APD31662.1, APD31663.1, APD31664.1, APD31665.1, APD31666.1, APD31667.1, APD31831.1, BMF34_05510, msrA, trxB, trxA, APD32679.1, ahpC, APD32733.1
Selenocompound metabolism, and Antioxidant: APD31229.1, BMF34_05510, trxB, trxA, ahpC, APD32733.1
Mixed, incl. Lipase (class 3), and Aldo/keto reductase, conserved site: APD31661.1, APD31662.1, APD31663.1, APD31664.1, APD31665.1
Mixed, incl. Cell division, and Penicillin binding: APD30987.1, APD31002.1, APD31003.1, APD31004.1, APD31094.1, APD31097.1, APD31105.1, APD32835.1, APD31432.1, typA, APD31434.1, murD, murG, divIB, ftsA, ftsZ, APD31440.1, sepF, APD31442.1, APD31443.1, APD31444.1, APD31471.1, ddl, murF, prsA, murA, murB, APD31973.1, ezrA, APD32047.1, APD32072.1, ftsE, queG, fbp, APD32076.1, APD32089.1, APD32274.1, murE, APD32302.1, murC, gpsB, APD32373.1, recU, APD32375.1, mraY, APD32386.1, trmB, APD32423.1, APD32424.1, APD32425.1, APD32426.1, APD32427.1, APD32491.1, acpS, APD32678.1, APD32718.1
Mixed, incl. Cell division, and Penicillin binding: APD30987.1, APD31002.1, APD31003.1, APD31004.1, APD31094.1, APD31097.1, APD31105.1, APD32835.1, APD31432.1, typA, APD31434.1, murD, murG, divIB, ftsA, ftsZ, APD31440.1, sepF, APD31442.1, APD31443.1, APD31444.1, APD31471.1, ddl, murF, prsA, murA, murB, APD31973.1, ezrA, APD32047.1, APD32072.1, ftsE, queG, fbp, APD32076.1, APD32089.1, APD32274.1, murE, APD32302.1, murC, gpsB, APD32373.1, recU, APD32375.1, mraY, APD32386.1, APD32491.1, acpS, APD32678.1, APD32718.1
Mixed, incl. Cell division, and Penicillin binding: APD30987.1, APD31094.1, APD31097.1, APD31105.1, APD32835.1, APD31432.1, typA, APD31434.1, murD, murG, divIB, ftsA, ftsZ, APD31440.1, sepF, APD31442.1, APD31443.1, APD31444.1, APD31471.1, ddl, murF, prsA, murA, murB, APD31973.1, ezrA, APD32047.1, APD32089.1, APD32274.1, murE, APD32302.1, murC, gpsB, APD32373.1, recU, APD32375.1, mraY, APD32386.1, APD32491.1, acpS, APD32678.1, APD32718.1
Cell division, and Penicillin binding: APD31094.1, typA, APD31434.1, murD, murG, ftsA, ftsZ, APD31440.1, sepF, APD31442.1, APD31443.1, APD31444.1, APD31471.1, ddl, murF, murA, murB, APD32047.1, APD32089.1, murE, murC, mraY, APD32386.1, APD32491.1, acpS, APD32678.1, APD32718.1
Peptidoglycan synthesis, and Penicillin binding: APD31094.1, murD, murG, APD31471.1, ddl, murF, murA, murB, APD32047.1, APD32089.1, murE, murC, mraY, APD32386.1, APD32678.1, APD32718.1
Mur ligase, C-terminal, and Glycosyl transferase family 4: murD, murG, murF, murE, mraY
Penicillin binding, and Cell cycle protein: APD31471.1, APD32047.1, APD32089.1, APD32386.1, APD32718.1
Reproduction, and DivIVA family: ftsA, ftsZ, APD31440.1, sepF, APD31442.1, APD31444.1
Mixed, incl. Cytokinesis, and MatE: APD30987.1, APD31097.1, APD31105.1, APD32835.1, APD31432.1, divIB, prsA, APD31973.1, ezrA, APD32274.1, APD32302.1
Cytokinesis, and Septum formation initiator: APD30987.1, APD31097.1, APD31105.1, divIB, ezrA
Mixed, incl. Cell aggregation, and FtsX-like permease family: APD31002.1, APD31003.1, APD31004.1, APD32072.1, ftsE
Mixed, incl. RNA (guanine-N7)-methylation, and Protein kinase domain: trmB, APD32423.1, APD32424.1, APD32425.1, APD32426.1, APD32427.1
Carboxypeptidase, and DDE transposase sub-family: APD31333.1, APD31334.1, APD31335.1, APD32829.1, APD31336.1, APD31832.1, APD32439.1
Mixed, incl. Establishment of competence for transformation, and Secretion: APD31098.1, APD31099.1, APD31100.1, APD31101.1, APD31102.1, APD31103.1, APD31104.1, APD32823.1, APD31107.1, APD31108.1, APD31484.1, APD31485.1, APD31487.1, APD32837.1, APD32351.1, APD32352.1
Establishment of competence for transformation, and Secretion: APD31098.1, APD31099.1, APD31100.1, APD31101.1, APD31102.1, APD31103.1, APD31104.1, APD31487.1, APD32837.1, APD32351.1, APD32352.1
Prokaryotic N-terminal methylation site, and Secretion: APD31098.1, APD31099.1, APD31100.1, APD31102.1, APD31103.1
Mixed, incl. RNA capping, and Ferrous iron transport protein B: APD32751.1, feoB, APD32753.1, APD32754.1, APD32755.1, APD32756.1, APD32757.1
Mostly uncharacterized, incl. FAD binding, and NUDIX hydrolase: APD31625.1, APD31626.1, APD31627.1, APD31628.1, APD31629.1, APD32214.1, APD32215.1, APD32217.1, APD32508.1, APD32509.1, APD32510.1
Mixed, incl. NUDIX hydrolase, and Side of membrane: APD31625.1, APD31626.1, APD31627.1, APD31628.1, APD31629.1
Mixed, incl. Tetrapyrrole metabolic process, and Cyclase activity: APD31643.1, APD31644.1, dacA, APD31646.1, glmM, APD31648.1, APD31649.1, APD31650.1, APD31651.1, APD31652.1, APD31653.1
Mixed, incl. Heme, and Aminobenzoate degradation: APD31648.1, APD31649.1, APD31650.1, APD31651.1, APD31652.1
Carbon-nitrogen ligase activity, with glutamine as amido-N-donor, and Cyclase activity: APD31643.1, APD31644.1, dacA, APD31646.1, glmM
Mixed, incl. Proline biosynthesis, and Peptidase M42: proC, pepA, APD31111.1, APD31112.1, APD31113.1, APD32380.1, APD32862.1, ftsL, rsmH, proA, proB, APD32390.1, APD32391.1
Mixed, incl. Proline biosynthesis, and Septum formation initiator: proC, ftsL, rsmH, proA, proB, APD32390.1, APD32391.1
Mixed, incl. Signal, and Organelle organization: APD30989.1, APD31019.1, APD31125.1, mgx, telX, APD31281.1, APD31475.1, APD31490.1, APD31491.1, APD31524.1, APD31580.1, APD31581.1, APD31712.1, APD31759.1, addA, rexB, APD32004.1, sagI, sagH, sagG, sagF, sagE, APD32035.1, APD32036.1, sagB, sagA, APD32040.1, APD32094.1, APD32126.1, APD32138.1, APD32139.1, APD32165.1, APD32319.1, APD32320.1, nrdR, htpX, APD32325.1, APD32327.1, APD32328.1, APD32348.1, APD32399.1, APD32478.1, APD32516.1, pepX, APD32532.1, APD32533.1, APD32534.1, APD32575.1, APD32600.1, APD32626.1, APD32687.1, APD32722.1, cinA, APD32799.1, pgsA, APD32803.1, yaaA, recF
Mixed, incl. Signal, and Lambda repressor-like, DNA-binding domain superfamily: APD30989.1, APD31019.1, APD31125.1, mgx, telX, APD31281.1, APD31475.1, APD31490.1, APD31491.1, APD31524.1, APD31580.1, APD31581.1, APD31712.1, addA, rexB, APD32004.1, sagI, sagH, sagG, sagF, sagE, APD32035.1, APD32036.1, sagB, sagA, APD32040.1, APD32094.1, APD32126.1, APD32138.1, APD32139.1, APD32165.1, APD32348.1, APD32399.1, APD32516.1, APD32532.1, APD32533.1, APD32534.1, APD32575.1, APD32600.1, APD32626.1, APD32722.1, cinA, APD32799.1, pgsA, APD32803.1, yaaA, recF
Mostly uncharacterized, incl. Beta-lactamase activity, and PD-(D/E)XK nuclease superfamily: APD30989.1, APD31019.1, APD31125.1, mgx, telX, APD31475.1, APD31490.1, APD31491.1, APD31524.1, APD31580.1, APD31581.1, APD31712.1, addA, rexB, APD32004.1, sagI, sagH, sagG, sagF, sagE, APD32035.1, APD32036.1, sagB, sagA, APD32040.1, APD32094.1, APD32126.1, APD32138.1, APD32139.1, APD32165.1, APD32348.1, APD32399.1, APD32516.1, APD32534.1, APD32575.1, APD32600.1, APD32626.1, APD32722.1
Mostly uncharacterized, incl. Beta-lactamase activity, and Protein of unknown function DUF3114: APD30989.1, APD31019.1, APD31125.1, mgx, telX, APD31475.1, APD31490.1, APD31491.1, APD31524.1, APD31580.1, APD31581.1, APD31712.1, sagI, sagH, sagG, sagF, sagE, APD32035.1, APD32036.1, sagB, sagA, APD32094.1, APD32126.1, APD32165.1, APD32348.1, APD32399.1, APD32516.1, APD32534.1, APD32575.1, APD32600.1, APD32626.1, APD32722.1
Mostly uncharacterized, incl. Beta-lactamase activity, and Protein of unknown function DUF3114: APD30989.1, APD31019.1, APD31125.1, mgx, telX, APD31475.1, APD31490.1, APD31491.1, APD31524.1, APD31580.1, APD31581.1, APD31712.1, APD32094.1, APD32126.1, APD32165.1, APD32348.1, APD32399.1, APD32516.1, APD32534.1, APD32575.1, APD32600.1, APD32626.1, APD32722.1
Mixed, incl. Beta-lactamase activity, and Protein of unknown function DUF3114: APD30989.1, APD31019.1, mgx, telX, APD31475.1, APD31490.1, APD31491.1, APD31524.1, APD31712.1, APD32094.1, APD32165.1, APD32348.1, APD32399.1, APD32534.1, APD32575.1, APD32600.1, APD32626.1, APD32722.1
Mixed, incl. Beta-lactamase activity, and Bacterial invasion of epithelial cells: APD30989.1, APD31019.1, mgx, telX, APD31490.1, APD31491.1, APD31524.1, APD32094.1, APD32348.1, APD32534.1, APD32575.1, APD32600.1, APD32722.1
Mixed, incl. Hexosaminidase activity, and Beta-lactamase activity: APD30989.1, mgx, telX, APD31491.1, APD32575.1, APD32600.1, APD32722.1
Mixed, incl. ABC-2 transporter, and Nitroreductase: sagI, sagH, sagG, sagE, APD32035.1, sagB
Mixed, incl. LysM domain, and Phosphatidylglycerol metabolic process: APD31281.1, cinA, APD32799.1, pgsA, APD32803.1
Mixed, incl. TGS domain, and RF-1 domain: obgE, APD31700.1, prfB, rnc, thrS
Mixed, incl. Potassium ion transport, and Primosome complex: APD32319.1, APD32320.1, nrdR, htpX, APD32325.1, APD32327.1, APD32328.1
